Pathway: Polycyclic aromatic hydrocarbon degradation - Nonomuraea gerenzanensis
KEGG pathway ngn00624
Organism: Nonomuraea gerenzanensis (Prokaryotes > Bacteria > Actinomycetota > Nonomuraea)
The steps and any description are KEGG's general ones. This genome's genes are matched to them by orthology.
Only part of this genome's gene assignments is listed here.
Class: Metabolism > Xenobiotics biodegradation and metabolism

Reactions:
  4,5-Dihydroxyphthalate => 3,4-Dihydroxybenzoate. 4,5-Dihydroxyphthalate <=> 3,4-Dihydroxybenzoate + CO2 (R01635, EC 4.1.1.55). Catalysed by 4,5-dihydroxyphthalate decarboxylase: LCN96_16605.
  3,4-Dihydroxybenzoate => 3-Carboxy-cis,cis-muconate. 3,4-Dihydroxybenzoate + Oxygen <=> 3-Carboxy-cis,cis-muconate (R01631, EC 1.13.11.3). Catalysed by protocatechuate 3,4-dioxygenase, alpha subunit: pcaG (LCN96_14525); protocatechuate 3,4-dioxygenase, beta subunit: pcaH (LCN96_14520).
  3,4-Dihydroxybenzoate => 4-Carboxy-2-hydroxymuconate semialdehyde. 3,4-Dihydroxybenzoate + Oxygen <=> 4-Carboxy-2-hydroxymuconate semialdehyde (R01632, EC 1.13.11.8). Catalysed by protocatechuate 4,5-dioxygenase, beta chain: LCN96_32200.
  4-Hydroxyphthalate => 3-Hydroxybenzoate. 4-Hydroxyphthalate <=> 3-Hydroxybenzoate + CO2 (R05375, EC 4.1.1.55). Catalysed by 4,5-dihydroxyphthalate decarboxylase: LCN96_16605.
